Amino acids and related molecules in Salimicrobium halophilum DSM 4771
Subsystem of EMBL GEMs Salimicrobium halophilum DSM 4771, a genome-scale metabolic model of Salimicrobium halophilum DSM 4771. It holds 19 reactions and 16 genes.
The model file names no subsystems; reactions are grouped by the subsystem or pathway that their identifiers have in BiGG, VMH, KEGG or MetaCyc, so a group may be only a fragment of its pathway.

1. Tetrahydrodipicolinate acetyltransferase (APATi), EC 2.3.1.-, 2.3.1.89
   Acetyl-CoA + H2O + 2,3,4,5-Tetrahydrodipicolinate => Coenzyme A + N Acetyl L 2 amino 6 oxopimelate  (cytosol)
   Genes: WP_093192890.1

2. Acetyl L L diaminopimelate aminotransferase (APTA1i)
   L-Glutamate + N Acetyl L 2 amino 6 oxopimelate => 2-Oxoglutarate + N6 Acetyl LL 2 6 diaminopimelate  (cytosol)
   Genes: WP_093192882.1

3. N6 acetyl LL 2 6 diaminoheptanedioate amidohydrolase (ADPDA)
   H2O + N6 Acetyl LL 2 6 diaminopimelate <=> LL-2,6-Diaminoheptanedioate + Acetate  (cytosol)
   Genes: WP_093192891.1

4. Ornithine transaminase (ORNTA_1), EC 2.6.1.13
   2-Oxoglutarate + L Ornithine => L-Glutamate + L-Glutamate 5-semialdehyde  (cytosol)
   Genes: WP_093193650.1

5. Histidinol phosphate transaminase (HSTPTr), EC 2.6.1.9
   L-Glutamate + 3-(Imidazol-4-yl)-2-oxopropyl phosphate => 2-Oxoglutarate + H+ + L-Histidinol phosphate  (cytosol)
   Genes: WP_093191250.1 or WP_093194220.1

6. Ornithine transacetylase (ORNTAC_1), EC 2.3.1.35
   N2-Acetyl-L-ornithine + L-Glutamate <=> N-Acetyl-L-glutamate + L Ornithine  (cytosol)
   Genes: WP_093193592.1

7. Ornithine carbamoyltransferase (OCBT_1), EC 2.1.3.3
   Carbamoyl phosphate + L Ornithine <=> L-Citrulline + H+ + Phosphate  (cytosol)
   Genes: WP_093193330.1

8. Arginase (ARGN_1), EC 3.5.3.1
   L-Arginine + H2O => Urea + L Ornithine  (cytosol)
   Genes: WP_093194882.1

9. Dihydroxy acid dehydratase  2 3 dihydroxy 3 methylpentanoate (DHAD3)
   (R)-2,3-Dihydroxy-3-methylpentanoate => H2O + R 2 Oxo 3 methylpentanoate  (cytosol)

10. Isoleucine dehydrogenase (ILEDHr), EC 1.4.1.20, 1.4.1.9
   H2O + L-Isoleucine + Nicotinamide adenine dinucleotide <=> H+ + Nicotinamide adenine dinucleotide - reduced + Ammonium + R 2 Oxo 3 methylpentanoate  (cytosol)
   Genes: WP_093191029.1

11. Imidazole glycerol 3 phosphate synthase (IG3PS_1), EC 2.4.2.-, 4.1.3.-, 4.3.2.
   L-Glutamine + 5-[(5-phospho-1-deoxyribulos-1-ylamino)methylideneamino]-1-(5-phosphoribosyl)imidazole-4-carboxamide => 5-Amino-1-(5-Phospho-D-ribosyl)imidazole-4-carboxamide + D-erythro-1-(Imidazol-4-yl)glycerol 3-phosphate + L-Glutamate + 2 H+  (cytosol)
   Genes: WP_093194222.1

12. Imidazoleglycerol phosphate dehydratase (IGPDH_1), EC 4.2.1.19
   D-erythro-1-(Imidazol-4-yl)glycerol 3-phosphate + H+ => H2O + 3-(Imidazol-4-yl)-2-oxopropyl phosphate  (cytosol)
   Genes: WP_093194219.1

13. Methylmalonate semialdehyde dehydrogenase  acylating (MMSDHir)
   Coenzyme A + Nicotinamide adenine dinucleotide + S Methylmalonate semialdehyde => CO2 + Nicotinamide adenine dinucleotide - reduced + Propanoyl-CoA  (cytosol)

14. Phosphoribosyl AMP cyclohydrolase (PRAMPC_1), EC 3.5.4.19
   H+ + H2O + 1-(5-Phosphoribosyl)-AMP => 1-(5-Phosphoribosyl)-5-[(5-phosphoribosylamino)methylideneamino]imidazole-4-carboxamide  (cytosol)
   Genes: WP_093194223.1

15. 5 deoxyribos 5 ylhomocysteinase (RHCYS), EC 4.4.1.21
   H2O + S-Ribosyl-L-homocysteine => L-Homocysteine + D-Ribose  (cytosol)

16. O succinylhomoserine lyase  methanethiol (SHSL3), EC 4.2.99.9
   O-Succinyl-L-homoserine + Methanethiol => H+ + L-Methionine + Succinate  (cytosol)
   Genes: WP_093193776.1

17. L methionine S oxide reductase  H2O2 (METSR_S2)
   Hydrogen peroxide + L-Methionine => H2O + L Methionine S oxide  (cytosol)
   Genes: WP_093191368.1

18. L methionine S oxide reductase  trdrd (METSR_S1), EC 1.8.4.13, 1.8.4.14
   Reduced thioredoxin + L Methionine S oxide => H2O + L-Methionine + Oxidized thioredoxin  (cytosol)
   Genes: WP_093191368.1

19. Tryptophanase  L cysteine (TRPAS1), EC 4.4.1.1, 4.4.1.28, 4.4.1.8
   L-Cysteine + H2O => H+ + Hydrogen sulfide + Ammonium + Pyruvate  (cytosol)
   Genes: WP_093194544.1

Genes: WP_093192891.1, WP_093192890.1, WP_093192882.1, WP_093194882.1, WP_093191250.1, WP_093194220.1, WP_093194222.1, WP_093194219.1, WP_093191029.1, WP_093191368.1, WP_093193330.1, WP_093193650.1, WP_093193592.1, WP_093194223.1, WP_093193776.1, WP_093194544.1